Pathway: Teichoic acid biosynthesis - Candidatus Campbellbacteria bacterium GW2011_OD1_34_28
KEGG pathway cgw00552
Organism: Candidatus Campbellbacteria bacterium GW2011_OD1_34_28 (Prokaryotes > Bacteria > Bacteria incertae sedis > Bacteria candidate phyla)
Derived from the reference map by orthology, which does not show that the pathway is active here.
Only part of this genome's gene assignments is listed here.
Class: Metabolism > Glycan biosynthesis and metabolism

## Reactions
  di-trans,poly-cis-Undecaprenyl diphosphate => di-trans,poly-cis-Undecaprenyl phosphate. di-trans,poly-cis-Undecaprenyl diphosphate + H2O <=> di-trans,poly-cis-Undecaprenyl phosphate + Orthophosphate (R05627, EC 3.6.1.27). Catalysed by undecaprenyl-diphosphatase: UR58_C0001G0742.
